Cell wall organisation > cutin and suberin > cuticular lipid formation > alkane-forming pathway > CER1-CER3 alkane-forming complex > electron supply module
Asparagus officinalis, MapMan bin assignment (PLAZA 5.0)

Identifier: 21.9.1.7.1.3
Parent bin: Cell wall organisation > cutin and suberin > cuticular lipid formation > alkane-forming pathway > CER1-CER3 alkane-forming complex
Child terms with annotated genes: Cell wall organisation > cutin and suberin > cuticular lipid formation > alkane-forming pathway > CER1-CER3 alkane-forming complex > electron supply module > NADH:cytochrome-b5 reductase (CBR) (1); Cell wall organisation > cutin and suberin > cuticular lipid formation > alkane-forming pathway > CER1-CER3 alkane-forming complex > electron supply module > electron shuttle hemoprotein (Cyt-b5) (5)

Cell wall organisation > cutin and suberin > cuticular lipid formation > alkane-forming pathway > CER1-CER3 alkane-forming complex > electron supply module > NADH:cytochrome-b5 reductase (CBR) (1):
- evm.TU.AsparagusV1_07.854.V1.1

Cell wall organisation > cutin and suberin > cuticular lipid formation > alkane-forming pathway > CER1-CER3 alkane-forming complex > electron supply module > electron shuttle hemoprotein (Cyt-b5) (5):
evm.TU.AsparagusV1_08.38.V1.1 evm.TU.AsparagusV1_06.1977.V1.1 evm.TU.AsparagusV1_09.865.V1.1 evm.TU.AsparagusV1_09.858.V1.1 evm.TU.AsparagusV1_04.3389.V1.1
